Hexose metabolism in Devosia soli

Class: Carbohydrate metabolism. Proteins placed by automatic annotation (unreviewed entries).

Member: aldose 1-epimerase (EC 5.1.3.3). Genes: GGR20_001993 (A0A7W6IMJ1)
  alpha-D-glucose = beta-D-glucose [RHEA:10264]
